A KEGG organism pathway
Organism: Aptenodytes forsteri (emperor penguin) (Eukaryotes > Animals > Birds > other Neoaves)
Projected from a reference pathway through KEGG orthologs, so not all of it need apply to this organism.
Only part of this genome's gene assignments is listed here.

Genes
  DPP4 (103895417): dipeptidyl peptidase 4 [K01278; EC 3.4.14.5]
  EGFR (103895453): epidermal growth factor receptor isoform X1 [K04361; EC 2.7.10.1]
  CLDN25 (103894102): putative claudin-25 [K06087]
  CLDN5 (103894883): claudin-5 [K06087]
  CLDN2 (103895678): claudin-2 [K06087]
  CLDN12 (103895932): claudin-12 [K06087]
  CLDN10 (103896047): claudin-10 [K06087]
  CLDN3 (103896529): claudin-3 [K06087]
  103896530: claudin-4-like [K06087]
  103896531: LOW QUALITY PROTEIN: claudin-4-like [K06087]
  103896574: claudin-4-like [K06087]
  103897354: claudin-22-like [K06087]
  103897355: claudin-22 [K06087]
  CLDN11 (103899984): claudin-11 [K06087]
  CLDN20 (103900700): claudin-20 [K06087]
  CLDN16 (103901460): claudin-16 [K06087]
  CLDN1 (103901527): claudin-1 [K06087]
  103901959: claudin-8-like [K06087]
  CLDN14 (103901989): claudin-14 [K06087]
  103902061: claudin-8-like [K06087]
  CLDN23 (103902269): claudin-23 [K06087]
  103903135: claudin-19 [K06087]
  CLDN18 (103903710): claudin-18 [K06087]
  CLDN34 (103906028): claudin-34 [K06087]
  103907083: claudin-16 [K06087]
  CLDN19 (103907094): claudin-19 [K06087]
  CD9 (103906591): CD9 antigen [K06460]
  CD81 (103906820): CD81 antigen [K06508]
  LAMP2 (103895644): lysosome-associated membrane glycoprotein 2 [K06528]
  LAMP1 (103896309): lysosome-associated membrane glycoprotein 1 [K06528]
  EPCAM (103904200): epithelial cell adhesion molecule [K06737]
  VPS4B (103898874): vacuolar protein sorting-associated protein 4B [K12196]
  CHMP1A (103893846): charged multivesicular body protein 1a [K12197]
  CHMP1B (103906239): charged multivesicular body protein 1b [K12197]
  PDCD6IP (103893342): programmed cell death 6-interacting protein [K12200]
  SCARB1 (103902876): scavenger receptor class B member 1 [K13885]
  SLC10A1 (103898924): solute carrier family 10 (sodium/bile acid cotransporter), member 1 [K14341]
  CHMP7 (103893811): charged multivesicular body protein 7 [K15053]
  IST1 (103907285): vacuolar protein sorting-associated protein IST1 [K19476]

The pathway described above: Virion - Hepatitis viruses - Aptenodytes forsteri (emperor penguin)
KEGG pathway afor03272
Class: Genetic Information Processing > Information processing in viruses
